A KEGG organism pathway
Organism: Magnetospirillum gryphiswaldense MSR-1 (Prokaryotes > Bacteria > Alphaproteobacteria > Magnetospirillum)
Derived from the reference map by orthology, which does not show that the pathway is active here.

Reaction sequence 1 (genes listed for only part of it):
1) Sulfur-carrier protein => Adenylyl-[sulfur-carrier protein]. Reaction R07459. No gene is listed for this step.
2) Adenylyl-[sulfur-carrier protein] => Thiocarboxy-[sulfur-carrier protein]. Reaction R07461. No gene is listed for this step.
3) New starting compound: L-Tyrosine => Iminoglycine. Reaction R10246. No gene is listed for this step.
4) 1-Deoxy-D-xylulose 5-phosphate + Iminoglycine + Thiocarboxy-[sulfur-carrier protein] => 2-[(2R,5Z)-2-Carboxy-4-methylthiazol-5(2H)-ylidene]ethyl phosphate. 1-Deoxy-D-xylulose 5-phosphate + Iminoglycine + Thiocarboxy-[sulfur-carrier protein] <=> 2-[(2R,5Z)-2-Carboxy-4-methylthiazol-5(2H)-ylidene]ethyl phosphate + Sulfur-carrier protein + 2 H2O (R10247, EC 2.8.1.10). Catalysed by thiazole synthase: thiG (MSR1_16750).
5) 2-[(2R,5Z)-2-Carboxy-4-methylthiazol-5(2H)-ylidene]ethyl phosphate => 2-(2-Carboxy-4-methylthiazol-5-yl)ethyl phosphate. Reaction R09977. No gene is listed for this step.
6) New starting compound: Aminoimidazole ribotide => 4-Amino-2-methyl-5-(phosphooxymethyl)pyrimidine. Aminoimidazole ribotide + S-Adenosyl-L-methionine <=> 4-Amino-2-methyl-5-(phosphooxymethyl)pyrimidine + 5'-Deoxyadenosine + L-Methionine + Formate + CO (R03472, EC 4.1.99.17). Catalysed by phosphomethylpyrimidine synthase: thiC (MSR1_00790).
7) 4-Amino-2-methyl-5-(phosphooxymethyl)pyrimidine => 4-Amino-5-hydroxymethyl-2-methylpyrimidine diphosphate. ATP + 4-Amino-2-methyl-5-(phosphooxymethyl)pyrimidine <=> ADP + 4-Amino-5-hydroxymethyl-2-methylpyrimidine diphosphate (R04509, EC 2.7.4.7). Catalysed by hydroxymethylpyrimidine/phosphomethylpyrimidine kinase: thiD (MSR1_06140).
8) 4-Amino-5-hydroxymethyl-2-methylpyrimidine diphosphate + 2-(2-Carboxy-4-methylthiazol-5-yl)ethyl phosphate => Thiamin monophosphate. 4-Amino-5-hydroxymethyl-2-methylpyrimidine diphosphate + 2-(2-Carboxy-4-methylthiazol-5-yl)ethyl phosphate <=> Thiamin monophosphate + Diphosphate + CO2 (R10712, EC 2.5.1.3). Catalysed by thiamine-phosphate pyrophosphorylase: MSR1_31890, thiE (MSR1_06940).
9) Thiamin monophosphate => Thiamin diphosphate. ATP + Thiamin monophosphate <=> ADP + Thiamin diphosphate (R00617, EC 2.7.4.16). Catalysed by thiamine-monophosphate kinase: thiL (MSR1_10930).

Reaction sequence 2 (genes listed for only part of it):
1) 5-(2-Hydroxyethyl)-4-methylthiazole => 4-Methyl-5-(2-phosphooxyethyl)thiazole. Reaction R04448. No gene is listed for this step.
2) New starting compound: 4-Amino-5-hydroxymethyl-2-methylpyrimidine => 4-Amino-2-methyl-5-(phosphooxymethyl)pyrimidine. ATP + 4-Amino-5-hydroxymethyl-2-methylpyrimidine <=> ADP + 4-Amino-2-methyl-5-(phosphooxymethyl)pyrimidine (R03471, EC 2.7.1.49). Catalysed by hydroxymethylpyrimidine/phosphomethylpyrimidine kinase: thiD.
3) 4-Amino-2-methyl-5-(phosphooxymethyl)pyrimidine => 4-Amino-5-hydroxymethyl-2-methylpyrimidine diphosphate. Reaction R04509 (thiD), as in step 7 of reaction sequence 1.
4) 4-Amino-5-hydroxymethyl-2-methylpyrimidine diphosphate + 4-Methyl-5-(2-phosphooxyethyl)thiazole => Thiamin monophosphate. 4-Amino-5-hydroxymethyl-2-methylpyrimidine diphosphate + 4-Methyl-5-(2-phosphooxyethyl)thiazole <=> Diphosphate + Thiamin monophosphate (R03223, EC 2.5.1.3). Catalysed by thiamine-phosphate pyrophosphorylase: MSR1_31890, thiE.

Further reactions:
* Thiamin diphosphate => Thiamin triphosphate. Thiamin diphosphate + ADP <=> Thiamin triphosphate + AMP (R11319, EC 2.7.4.3). Catalysed by adenylate kinase: adk (MSR1_00730).
* D-Glyceraldehyde 3-phosphate + Pyruvate => 1-Deoxy-D-xylulose 5-phosphate. Pyruvate + D-Glyceraldehyde 3-phosphate <=> 1-Deoxy-D-xylulose 5-phosphate + CO2 (R05636, EC 2.2.1.7). Catalysed by 1-deoxy-D-xylulose-5-phosphate synthase: dxs (MSR1_09810).
* [Enzyme]-cysteine + L-Cysteine => [Enzyme]-S-sulfanylcysteine. [Enzyme]-cysteine + L-Cysteine <=> [Enzyme]-S-sulfanylcysteine + L-Alanine (R07460, EC 2.8.1.7). Catalysed by cysteine desulfurase: nifS (MSR1_08540), iscS (MSR1_08550).

Name of this pathway: Thiamine metabolism - Magnetospirillum gryphiswaldense MSR-1
KEGG pathway mgry00730
Class: Metabolism > Metabolism of cofactors and vitamins
